A KEGG organism pathway
Organism: Micromonospora sagamiensis (Prokaryotes > Bacteria > Actinomycetota > Micromonospora)
The steps and any description are KEGG's general ones. This genome's genes are matched to them by orthology.

## Reactions
  Daidzin => Daidzein. Daidzin + H2O <=> Daidzein + beta-D-Glucose (R13051, EC 3.2.1.21). Catalysed by beta-glucosidase: bglX (GCM10017556_50830), GCM10017556_56720; beta-glucosidase: bglB (GCM10017556_03660), bglB (GCM10017556_09220), GCM10017556_19410, GCM10017556_42000.
  Genistin => Genistein. Genistin + H2O <=> Genistein + beta-D-Glucose (R13052, EC 3.2.1.21). Catalysed by beta-glucosidase: bglX, GCM10017556_56720; beta-glucosidase: bglB, GCM10017556_19410, GCM10017556_42000.
  Isoquercitrin => Quercetin. Isoquercitrin + H2O <=> Quercetin + beta-D-Glucose (R13065, EC 3.2.1.21). Catalysed by beta-glucosidase: bglX, GCM10017556_56720; beta-glucosidase: bglB, GCM10017556_19410, GCM10017556_42000.
  Naringenin 7-O-beta-D-glucoside => Naringenin. Naringenin 7-O-beta-D-glucoside + H2O <=> Naringenin + beta-D-Glucose (R13081, EC 3.2.1.21). Catalysed by beta-glucosidase: bglX, GCM10017556_56720; beta-glucosidase: bglB, GCM10017556_19410, GCM10017556_42000.

Name of this pathway: Degradation of flavonoids - Micromonospora sagamiensis
KEGG pathway msag00946
Class: Metabolism > Biosynthesis of other secondary metabolites

Flavonoids are polyphenolic compounds with the C6-C3-C6 skeleton structure. Natural flavonoids, including their O-glycoside and C-glycoside forms, are synthesized as plant secondary metabolites and thus ubiquitously found in foods of plant origin. Because of the potential health benefits of dietary flavonoids, there has been much interest in characterizing the involvement of gut microbiome and identifying key metabolites and their interactions. For example, equol metabolized from soy products is known to have estrogenic activity.
